Organism: Zea mays
Source: MaizeCyc Gramene table (computationally predicted pathway/genome database)

Reactions in order:
1. UDP-α-D-glucose + (indol-3-yl)acetate => indole-3-acetyl-β-1-D-glucose + UDP (EC 2.4.1.121)
   enzyme: Indole-3-acetate beta-glucosyltransferase, encoded by GBWI-69593, GBWI-69888
   enzyme: Trans-zeatin O-beta-D-glucosyltransferase, encoded by GBWI-84045, GBWI-59697, GBWI-54659, GBWI-76757, GBWI-79375, GBWI-87085, GBWI-49773, GBWI-49774
2. myo-inositol + indole-3-acetyl-β-1-D-glucose => indol-3-yl-acetyl-myo-inositol + β-D-glucopyranose (EC 2.3.1.72)
   no enzyme is linked to this step in the database
3. UDP-L-arabinose + indol-3-yl-acetyl-myo-inositol => UDP + indole-3-yl-acetyl-myo-inositol L-arabinoside (EC 2.4.2.34)
   no enzyme is linked to this step in the database
4. indol-3-yl-acetyl-myo-inositol + UDP-D-galactose => 5-O-(indol-3-ylacetyl-myo-inositol) D-galactoside + UDP (EC 2.4.1.156)
   no enzyme is linked to this step in the database
   follows step 2

Genes (10): GBWI-69593, GBWI-84045, GBWI-59697, GBWI-54659, GBWI-69888, GBWI-76757, GBWI-79375, GBWI-87085, GBWI-49773, GBWI-49774

The pathway described above is: IAA conjugate biosynthesis I

Identifier: PWY-1741
Synonyms: indole-3-acetic acid conjugate biosynthesis I; IAA conjugation I
Pathway class: Auxin Biosynthesis; Cyclitol Degradation
Expected taxonomic range: Embryophyta
Evidence in the reference record: computational

Summary (from the reference record of this pathway):
There are two types of IAA conjugates: ester and amide conjugates. The ester conjugates are formed with sugars or polyols through an oxygen bridge, whereas the amide conjugates are formed with amino acids or polypeptides through an amide bond. The content of conjugates varies among different plants. The majority of IAA conjugates in maize endosperm are ester conjugates, whereas Arabidopsis leaves contain mainly amide conjugates. IAA conjugates play important roles in IAA homeostasis. They could serve as either intermediates for further degradation, or storage forms for the free IAA. Both ester and amide conjugates have been reported converted back to free IAA by hydrolysis. The biosynthetic pathway of IAA conjugates was best studied in maize endosperm. The first reaction of the pathway, which is energetically unfavorable, is coupled with the next energetically favorable reaction to drive the pathway. Thus maize kernels contain small amounts conjugates of IAA and glucose. The IAA and myo-inositol conjugate can be further glycosylated as shown here.
